# Glycerolipid metabolism - Spiroplasma chrysopicola
KEGG pathway scr00561
Organism: Spiroplasma chrysopicola (Prokaryotes > Bacteria > Mycoplasmatota > Spiroplasma)
Projected from a reference pathway through KEGG orthologs, so not all of it need apply to this organism.
Class: Metabolism > Lipid metabolism

[Reactions]
* 1-Acyl-sn-glycerol 3-phosphate => Phosphatidate. Phosphatidate + CoA <=> 1-Acyl-sn-glycerol 3-phosphate + Acyl-CoA (R02241, EC 2.3.1.51). Catalysed by 1-acyl-sn-glycerol-3-phosphate acyltransferase: plsC (SCHRY_v1c03660).
* Glycerol => sn-Glycerol 3-phosphate. ATP + Glycerol <=> ADP + sn-Glycerol 3-phosphate (R00847, EC 2.7.1.30). Catalysed by glycerol kinase: glpK (SCHRY_v1c08960).
* Acyl phosphate + sn-Glycerol 3-phosphate => 1-Acyl-sn-glycerol 3-phosphate. Acyl phosphate + sn-Glycerol 3-phosphate <=> 1-Acyl-sn-glycerol 3-phosphate + Orthophosphate (R12241, EC 2.3.1.275). Catalysed by acyl phosphate:glycerol-3-phosphate acyltransferase: plsY (SCHRY_v1c05110).
* Glycerol <=> Glycerone. Glycerol + NAD+ <=> Glycerone + NADH + H+ (R01034, EC 1.1.1.6). Catalysed by glycerol dehydrogenase: gldA (SCHRY_v1c08470).
* Glycerone => Glycerone phosphate. Phosphoenolpyruvate + Glycerone <=> Pyruvate + Glycerone phosphate (R01012, EC 2.7.1.121). Catalysed by phosphoenolpyruvate---glycerone phosphotransferase subunit DhaK: dhaK (SCHRY_v1c08500); phosphoenolpyruvate---glycerone phosphotransferase subunit DhaL: dhaL (SCHRY_v1c08490); phosphoenolpyruvate---glycerone phosphotransferase subunit DhaM: dhaM (SCHRY_v1c08480).
* Acyl-[acyl-carrier protein] => Acyl phosphate. Acyl-[acyl-carrier protein] + Orthophosphate <=> Acyl phosphate + Acyl-carrier protein (R12240, EC 2.3.1.274). Catalysed by phosphate acyltransferase: plsX (SCHRY_v1c08260).
